One subsystem of AGORA2 Megamonas rupellensis DSM 19944, a genome-scale metabolic model of Megamonas rupellensis DSM 19944, version 2.01: 23 reactions and 25 genes.
Reactions are grouped by the subsystem they have in other AGORA2 strains.

1. Deoxyribokinase, EC 2.7.1.15
   ATP + 2-deoxy-D-ribose -> 2-deoxy-D-ribose 5-phosphate(2-) + ADP + H+  (cytoplasm)
   Genes: F553_RS0106790 or F553_RS0102830

2. 2-Deoxy-D-ribose-5-phosphate acetaldehyde-lyase, EC 4.1.2.4
   2-deoxy-D-ribose 5-phosphate(2-) <-> Acetaldehyde + Glyceraldehyde 3-phosphate  (cytoplasm)
   Genes: deoC [F553_RS0104115] or deoC [F553_RS0110370]

3. 2-dehydro-3-deoxy-D-gluconate-6-phosphate, EC 4.1.2.14
   2-Dehydro-3-deoxy-D-gluconate 6-phosphate <-> Glyceraldehyde 3-phosphate + Pyruvate  (cytoplasm)
   Genes: F553_RS0100395 and F553_RS0100395

4. Transaldolase, EC 2.2.1.2
   Glyceraldehyde 3-phosphate + Sedoheptulose 7-phosphate <-> D-Erythrose 4-phosphate + D-Fructose 6-phosphate  (cytoplasm)
   Genes: F553_RS0103860

5. Sedoheptulose 1,7-bisphosphate D-glyceraldehyde-3-phosphate-lyase, EC 4.1.2.13
   Sedoheptulose 1,7-bisphosphate <-> Dihydroxyacetone phosphate + D-Erythrose 4-phosphate  (cytoplasm)
   Genes: F553_RS0105345 or F553_RS0107525 or F553_RS0102825 or F553_RS0101290 or fba [F553_RS0104230]

6. Transketolase, EC 2.2.1.1
   D-Erythrose 4-phosphate + D-xylulose 5-phosphate(2-) <-> D-Fructose 6-phosphate + Glyceraldehyde 3-phosphate  (cytoplasm)
   Genes: tkt [F553_RS0107480]

7. Transketolase, EC 2.2.1.1
   alpha-D-Ribose 5-phosphate + D-xylulose 5-phosphate(2-) <-> Glyceraldehyde 3-phosphate + Sedoheptulose 7-phosphate  (cytoplasm)
   Genes: tkt [F553_RS0107480]

8. ATPSedoheptulose 7-phosphate 1-phosphotransferase, EC 2.7.1.11
   ATP + Sedoheptulose 7-phosphate -> ADP + H+ + Sedoheptulose 1,7-bisphosphate  (cytoplasm)
   Genes: pfkA [F553_RS0110350] or F553_RS0101295 or pfkA [F553_RS0109905]

9. 2-Deoxy-D-Ribose 1-Phosphate 1, 5-Phosphomutase Ec:5.4.2.7
   2-Deoxy-D-ribose 1-phosphate <-> 2-deoxy-D-ribose 5-phosphate(2-)  (cytoplasm)
   Genes: deoB [F553_RS0104125] or F553_RS0102390

10. beta-D-Glucose-6-phosphateNADP+ 1-oxoreductase, EC 1.1.1.49
   beta-D-glucose 6-phosphate + NADP+ <-> 6-phospho-D-glucono-1,5-lactone + H+ + NADPH  (cytoplasm)
   Genes: zwf [F553_RS0105520]

11. 6-Phosphogluconolactonase, EC 3.1.1.31
   6-phospho-D-glucono-1,5-lactone + H2O -> 6-Phospho-D-gluconate + H+  (cytoplasm)
   Genes: F553_RS0105525

12. Phosphogluconate Dehydrogenase, EC 1.1.1.351, 1.1.1.44
   6-Phospho-D-gluconate + NADP+ -> CO2 + NADPH + D-ribulose 5-phosphate(2-)  (cytoplasm)
   Genes: gndA [F553_RS0111005]

13. Ribulose 5-Phosphate 3-Epimerase, EC 5.1.3.1
   D-ribulose 5-phosphate(2-) <-> D-xylulose 5-phosphate(2-)  (cytoplasm)
   Genes: rpe [F553_RS11705] or F553_RS0103990

14. Ribose-5-Phosphate Isomerase, EC 5.3.1.6
   alpha-D-Ribose 5-phosphate <-> D-ribulose 5-phosphate(2-)  (cytoplasm)
   Genes: rpiB [F553_RS0108310]

15. phosphogluconate dehydrogenase, NAD-dependent
   6-Phospho-D-gluconate + NAD+ -> CO2 + NADH + D-ribulose 5-phosphate(2-)  (cytoplasm)
   Genes: gndA [F553_RS0111005]

16. glucose 6-phosphate dehydrogenase
   D-Glucose 6-phosphate + NADP+ -> 6-phospho-D-glucono-1,5-lactone + H+ + NADPH  (cytoplasm)
   Genes: zwf [F553_RS0105520]

17. gluconokinase, EC 2.7.1.12
   ATP + D-gluconate -> 6-Phospho-D-gluconate + ADP + H+  (cytoplasm)
   Genes: F553_RS0110550

18. Phosphopentomutase, EC 5.4.2.-, 5.4.2.2, 5.4.2.7
   alpha-D-Ribose 1-phosphate <-> alpha-D-Ribose 5-phosphate  (cytoplasm)
   Genes: deoB [F553_RS0104125] or F553_RS0102390

19. Phosphoribosylpyrophosphate Synthetase, EC 2.7.6.1
   ATP + alpha-D-Ribose 5-phosphate <-> AMP + H+ + 5-Phospho-alpha-D-ribose 1-diphosphate  (cytoplasm)
   Genes: F553_RS0110570

20. Ribokinase, EC 2.7.1.15
   ATP + D-ribose -> ADP + H+ + alpha-D-Ribose 5-phosphate  (cytoplasm)
   Genes: F553_RS0102830 or F553_RS0106790

21. D-Ribulokinase, EC 2.7.1.47
   ATP + D-ribulose -> ADP + H+ + D-ribulose 5-phosphate(2-)  (cytoplasm)
   Genes: F553_RS0110860

22. L-ribulokinase (L-ribulose), EC 2.7.1.16
   ATP + L-Ribulose -> ADP + H+ + L-Ribulose 5-phosphate  (cytoplasm)
   Genes: F553_RS0110860

23. Xylulokinase, EC 2.7.1.17
   ATP + D-xylulose -> ADP + H+ + D-xylulose 5-phosphate(2-)  (cytoplasm)
   Genes: xylB [F553_RS0102215] or xylB [F553_RS0110375]

Genes: F553_RS0106790, F553_RS0102830, deoC, F553_RS0100395, F553_RS0105345, F553_RS0107525, F553_RS0102825, F553_RS0101290, fba, zwf, gndA, F553_RS0110550, pfkA, F553_RS0101295, F553_RS0105525, deoB, F553_RS0102390, F553_RS0110570, F553_RS0110860, rpe, F553_RS0103990, rpiB, F553_RS0103860, tkt, xylB

Subsystem: Pentose phosphate pathway